Hexose metabolism in Drosophila persimilis

Class: Carbohydrate metabolism. Proteins placed by automatic annotation (unreviewed entries).

Member: aldose 1-epimerase (EC 5.1.3.3). Genes: Dper\GL24851 (Dper_GL24851, B4GRX6), Dper\GL24849 (Dper_GL24849, B4GRX8), Dper\GL15523 (Dper_GL15523, B4H6F9)
  alpha-D-glucose = beta-D-glucose [RHEA:10264]
  alpha-D-galactose = beta-D-galactose [RHEA:28675]
Member: hexokinase (EC 2.7.1.1); glucokinase (EC 2.7.1.2). Genes: Dper\GL21996 (Dper_GL21996, B4GEC5)
  D-glucose + ATP = D-glucose 6-phosphate + ADP + H(+) [RHEA:17825]
  a D-hexose + ATP = a D-hexose 6-phosphate + ADP + H(+) [RHEA:22740]
  D-fructose + ATP = D-fructose 6-phosphate + ADP + H(+) [RHEA:16125]
Member: hexokinase (EC 2.7.1.1); glucokinase (EC 2.7.1.2). Genes: Dper\GL11018 (Dper_GL11018, B4GBV6), Dper\GL21847 (Dper_GL21847, B4GEC4)
  D-glucose + ATP = D-glucose 6-phosphate + ADP + H(+) [RHEA:17825]
  a D-hexose + ATP = a D-hexose 6-phosphate + ADP + H(+) [RHEA:22740]
  D-fructose + ATP = D-fructose 6-phosphate + ADP + H(+) [RHEA:16125]
  D-mannose + ATP = D-mannose 6-phosphate + ADP + H(+) [RHEA:11028]
